Minicystis-rosea (paromita98/RECONSTRUCTION-OF-GENOME-SCALE-METABOLIC-MODEL): gamma-resorcylate degradation II
Organism: Minicystis rosea
5 reactions and 7 genes.

1. Benzene-1,2,4-triol:oxygen 1,2-oxidoreductase (decyclizing) (rxn02745_c0), EC 1.13.11.37
   O2 + Hydroxyquinol -> 2 H+ + Maleylacetate  (cytosol)

2. 3-oxoadipate:NAD+ oxidoreductase (rxn02141_c0), EC 1.3.1.32
   H+ + NADH + Maleylacetate -> NAD + 3-Oxoadipate  (cytosol)
   Genes: NZ_CP016211_1_13020387_13018873 or NZ_CP016211_1_14442494_14441388 or NZ_CP016211_1_15299171_15297720 or NZ_CP016211_1_15517313_15515907 or NZ_CP016211_1_2927564_2926212 or NZ_CP016211_1_3965254_3966495 or NZ_CP016211_1_6728941_6727532

3. 3-oxoadipate:NADP+ oxidoreductase (rxn02142_c0), EC 1.3.1.32
   H+ + NADPH + Maleylacetate -> NADP + 3-Oxoadipate  (cytosol)
   Genes: NZ_CP016211_1_13020387_13018873 or NZ_CP016211_1_14442494_14441388 or NZ_CP016211_1_15299171_15297720 or NZ_CP016211_1_15517313_15515907 or NZ_CP016211_1_2927564_2926212 or NZ_CP016211_1_3965254_3966495 or NZ_CP016211_1_6728941_6727532

4. Benzene-1,2,4-triol:oxygen 1,2-oxidoreductase (decyclizing) (rxn02852_c0), EC 1.13.11.37
   O2 + Hydroxyquinol -> 2 H+ + 3-Hydroxy-cis,cis-muconate  (cytosol)

5. maleylacetate reductase (rxn16086_c0), EC 1.3.1.32
   H+ + NADH + 5-Methylmaleylacetate -> NAD + 2-Methyl-3-oxoadipate  (cytosol)
   Genes: NZ_CP016211_1_13020387_13018873 or NZ_CP016211_1_14442494_14441388 or NZ_CP016211_1_15299171_15297720 or NZ_CP016211_1_15517313_15515907 or NZ_CP016211_1_2927564_2926212 or NZ_CP016211_1_3965254_3966495 or NZ_CP016211_1_6728941_6727532